# Vesicle trafficking > Golgi-ER retrograde trafficking > vesicle tethering > DSL1 tethering complex

Organism: Lonicera japonica
Source: MapMan bin assignment (PLAZA 5.0)

Vesicle trafficking > Golgi-ER retrograde trafficking > vesicle tethering > DSL1 tethering complex > component MAG2 (2):
- Lj2A831G19
- Lj9A461G45

Vesicle trafficking > Golgi-ER retrograde trafficking > vesicle tethering > DSL1 tethering complex > component MIP1 (1):
Lj8A131T30

Vesicle trafficking > Golgi-ER retrograde trafficking > vesicle tethering > DSL1 tethering complex > component MIP2 (1):
Lj1C1024G7

Vesicle trafficking > Golgi-ER retrograde trafficking > vesicle tethering > DSL1 tethering complex > component MIP3 (1):
Lj8C100T15

Identifier: 22.2.3.2
Parent bin: Vesicle trafficking > Golgi-ER retrograde trafficking > vesicle tethering
Child terms with annotated genes: Vesicle trafficking > Golgi-ER retrograde trafficking > vesicle tethering > DSL1 tethering complex > component MAG2 (2); Vesicle trafficking > Golgi-ER retrograde trafficking > vesicle tethering > DSL1 tethering complex > component MIP1 (1); Vesicle trafficking > Golgi-ER retrograde trafficking > vesicle tethering > DSL1 tethering complex > component MIP2 (1); Vesicle trafficking > Golgi-ER retrograde trafficking > vesicle tethering > DSL1 tethering complex > component MIP3 (1)
